A KEGG organism pathway
Organism: Ahaetulla prasina (Asian vine snake) (Eukaryotes > Animals > Reptiles > Squamata)
Derived from the reference map by orthology, which does not show that the pathway is active here.

Interactions and regulation (reference wiring, genes placed by orthology)
- Key: -> activation, -| inhibition, => induced expression, =| repressed expression, --- binding, -+- dissociation, ..> indirect effect, -/- lost interaction, ... state change.
- the complex of NOTCH3 + JAG1 => CCND1
- APELA -> 131185510 [APLNR]
- APELA =| TGFBR1; SERPINE1
- 131185510 [APLNR] --- GNAI2 group (GNAI2, GNAI3, GNAI1, GNB1, GNB2, GNB3, GNB5, GNG2, GNG3, GNG4, GNG5, GNG7, GNG8, GNG10, GNG13, GNGT2, 131198617 [GNG11], 131196323 [GNG12]); GNB1 group (GNB1, GNB2, GNB3, GNB5, GNG2, GNG3, GNG4, GNG5, GNG7, GNG8, GNG10, GNG13, GNGT2, 131193592 [GNAQ], 131198617 [GNG11], 131196323 [GNG12]); GNA13 group (GNA13, GNB1, GNB2, GNB3, GNB5, GNG2, GNG3, GNG4, GNG5, GNG7, GNG8, GNG10, GNG13, GNGT2, 131198617 [GNG11], 131196323 [GNG12])
- 131185510 [APLNR] => PIK3C3/PIK3R4 (indirect effect)
- GNAI2 group -> PIK3CG/PIK3R5/PIK3R6; PRKCE
- GNAI2 group -| ADCY1 group (ADCY1, ADCY2, ADCY3, ADCY4, ADCY5, ADCY6, ADCY7, ADCY8, ADCY9, ADCY10)
- PRKCE -> HRAS group (HRAS, KRAS, NRAS, RRAS2, RRAS, MRAS, 131198388 [KRAS]); SLC9A1; MYLK3 group (MYLK3, MYLK4, MYLK2, MYLK)
- MYLK3 group -> MYL2/MYL3/131196634 [MYL4] (phosphorylation)
- HRAS group -> RAF1
- RAF1 -> MAP2K1/MAP2K2 (phosphorylation)
- MAP2K1/MAP2K2 -> MAPK1/MAPK3 (phosphorylation)
- MAPK1/MAPK3 -> RPS6KB1 (phosphorylation)
- MAPK1/MAPK3 -> SLC9A1
- RPS6KB1 -> RPS6
- ADCY1 group -> 3',5'-Cyclic AMP
- 3',5'-Cyclic AMP -> PRKACB/131189981 [PKA]
- PRKACB/131189981 [PKA] -> LIPE (phosphorylation)
- PIK3CG/PIK3R5/PIK3R6 ..> AKT1/AKT3/AKT2 (phosphorylation)
- AKT1/AKT3/AKT2 -> NOS1/NOS2/NOS3; MAPK1/MAPK3; PDE3B (phosphorylation)
- AKT1/AKT3/AKT2 -> MTOR (indirect effect)
- NOS1/NOS2/NOS3 -> Nitric oxide
- MTOR -> RPS6KB1 (phosphorylation)
- MAPK1/MAPK3 -> RPS6KB1
- MAPK1/MAPK3 => EGR1/131187281 [EGR1]; JAG1
- JAG1 --- NOTCH3
- EGR1/131187281 [EGR1] => SPP1
- PDE3B -| 3',5'-Cyclic AMP
- GNB1 group -> PRKAA1 group (PRKAA1, PRKAA2, PRKAB1, PRKAG1, PRKAG2, 131196385 [PRKAB]); HRAS group; PLCB3 group (PLCB3, PLCB2, PLCB1, PLCB4)
- PLCB3 group -> D-myo-Inositol 1,4,5-trisphosphate; Diacylglycerol
- Diacylglycerol -> PRKCE
- D-myo-Inositol 1,4,5-trisphosphate -> ITPR1/ITPR2/ITPR3; RYR1/RYR2/RYR3
- RYR1/RYR2/RYR3 -> Calcium cation
- Calcium cation -> CALML4 group (CALML4, CALML6, CALM1, CALM2, CALML3, CALM3, 131186379 [CALM], 131202069 [CALM])
- CALML4 group -> MYLK3 group; NOS1/NOS2/NOS3
- PRKAA1 group => PLIN1
- PRKAA1 group => PPARGC1A; KLF2/KLF1 (indirect effect)
- PRKAA1 group =| SPHK1/SPHK2 (indirect effect)
- PPARGC1A => NRF1; TFAM
- KLF2/KLF1 => NOS1/NOS2/NOS3
- SPHK1/SPHK2 -> Sphingosine 1-phosphate
- PIK3C3/PIK3R4 --- BECN1
- BECN1 -> MAP1LC3B group (MAP1LC3B, MAP1LC3C, MAP1LC3A, 131186853 [MAP1LC], 131192419 [MAP1LC])
- GNA13 group -> CAMK4/131188317 [CAMK4] (indirect effect)
- CAMK4/131188317 [CAMK4] -| HDAC5/HDAC4 (phosphorylation)
- HDAC5/HDAC4 =| MEF2A group (MEF2A, MEF2B, MEF2C, MEF2D)
- MEF2A group => KLF2/KLF1
- TGFBR1 -> SMAD2/SMAD3
- SMAD2/SMAD3 --- SMAD4
- SERPINE1 -| PLAT
- PLAT -| Fibrin
- the complex of SMAD4 + SMAD2/SMAD3 => SPHK1/SPHK2; ACTA2; CCN2/131204249 [CTGF]
- the complex of SMAD4 + SMAD2/SMAD3 =| CDH1
- AGTR1 -> SERPINE1

Genes
- MYLK3 (131184384): myosin light chain kinase 3 isoform X1 [K00907; EC 2.7.11.18]
- MYLK4 (131194346): LOW QUALITY PROTEIN: myosin light chain kinase family member 4 [K00907; EC 2.7.11.18]
- MYLK2 (131195093): myosin light chain kinase 2, skeletal/cardiac muscle [K00907; EC 2.7.11.18]
- MYLK (131204219): myosin light chain kinase, smooth muscle isoform X1 [K00907; EC 2.7.11.18]
- PIK3C3 (131192356): phosphatidylinositol 3-kinase catalytic subunit type 3 isoform X1 [K00914; EC 2.7.1.137]
- PLAT (131203853): tissue-type plasminogen activator [K01343; EC 3.4.21.68]
- CALML4 (131184677): calmodulin-like protein 4 [K02183]
- 131186379: calmodulin-alpha isoform X1 [K02183]
- CALML6 (131187145): calmodulin-like protein 6 [K02183]
- CALM1 (131187845): calmodulin-1 [K02183]
- CALM2 (131189201): calmodulin-2 isoform X1 [K02183]
- CALML3 (131202068): calmodulin-like protein 3 [K02183]
- 131202069: calmodulin, striated muscle-like [K02183]
- CALM3 (131204579): calmodulin-3 [K02183]
- HRAS (131184917): GTPase HRas [K02833]
- RPS6 (131192940): small subunit ribosomal protein S6e [K02991]
- SERPINE1 (131198480): plasminogen activator inhibitor 1 [K03982]
- AGTR1 (131200672): type-1 angiotensin II receptor [K04166]
- 131185510: apelin receptor [K04174]
- 131189981: cAMP-dependent protein kinase catalytic subunit alpha-like [K04345; EC 2.7.11.11]
- PRKACB (131194596): cAMP-dependent protein kinase catalytic subunit beta isoform X1 [K04345; EC 2.7.11.11]
- 131196323: guanine nucleotide-binding protein G(I)/G(S)/G(O) subunit gamma-12 [K04347]
- RAF1 (131192562): RAF proto-oncogene serine/threonine-protein kinase isoform X1 [K04366; EC 2.7.11.1]
- MAP2K1 (131184910): dual specificity mitogen-activated protein kinase kinase 1 isoform X1 [K04368; EC 2.7.12.2]
- MAP2K2 (131188390): dual specificity mitogen-activated protein kinase kinase 2 [K04369; EC 2.7.12.2]
- MAPK1 (131185647): mitogen-activated protein kinase 1 [K04371; EC 2.7.11.24]
- MAPK3 (131197779): mitogen-activated protein kinase 3 [K04371; EC 2.7.11.24]
- MEF2C (131190893): myocyte-specific enhancer factor 2C isoform X1 [K04454]
- AKT1 (131187974): RAC-alpha serine/threonine-protein kinase [K04456; EC 2.7.11.1]
- AKT3 (131189498): RAC-gamma serine/threonine-protein kinase isoform X1 [K04456; EC 2.7.11.1]
- AKT2 (131204269): RAC-beta serine/threonine-protein kinase isoform X1 [K04456; EC 2.7.11.1]
- SMAD2 (131192146): mothers against decapentaplegic homolog 2 [K04500]
- SMAD4 (131192098): mothers against decapentaplegic homolog 4 [K04501]
- CCND1 (131187188): G1/S-specific cyclin-D1 [K04503]
- GNB1 (131187012): guanine nucleotide-binding protein G(I)/G(S)/G(T) subunit beta-1 [K04536]
- GNB2 (131197811): guanine nucleotide-binding protein G(I)/G(S)/G(T) subunit beta-2 [K04537]
- GNB5 (131184613): guanine nucleotide-binding protein subunit beta-5 [K04539]
- GNG3 (131186855): guanine nucleotide-binding protein G(I)/G(S)/G(O) subunit gamma-3 [K04540]
- GNG4 (131189754): guanine nucleotide-binding protein G(I)/G(S)/G(O) subunit gamma-4 [K04541]
- GNG5 (131195145): guanine nucleotide-binding protein G(I)/G(S)/G(O) subunit gamma-5 [K04542]
- GNG7 (131188462): guanine nucleotide-binding protein G(I)/G(S)/G(O) subunit gamma-7 [K04543]
- GNG8 (131204801): guanine nucleotide-binding protein G(I)/G(S)/G(O) subunit gamma-8 [K04544]
- GNG10 (131191076): guanine nucleotide-binding protein G(I)/G(S)/G(O) subunit gamma-10 [K04545]
- 131198617: guanine nucleotide-binding protein G(I)/G(S)/G(O) subunit gamma-11 [K04546]
- GNG13 (131185009): guanine nucleotide-binding protein G(I)/G(S)/G(O) subunit gamma-13 [K04547]
- GNGT2 (131197771): guanine nucleotide-binding protein G(I)/G(S)/G(O) subunit gamma-T2 [K04549]
- GNAI2 (131189612): guanine nucleotide-binding protein G(i) subunit alpha-2 [K04630]
- GNAI3 (131195822): guanine nucleotide-binding protein G(i) subunit alpha-3 [K04630]
- GNAI1 (131201921): guanine nucleotide-binding protein G(i) subunit alpha-1 [K04630]
- 131193592: guanine nucleotide-binding protein G(q) subunit alpha [K04634]
- GNA13 (131189902): guanine nucleotide-binding protein subunit alpha-13 [K04639]
- TGFBR1 (131196902): TGF-beta receptor type-1 [K04674; EC 2.7.11.30]
- RPS6KB1 (131188684): ribosomal protein S6 kinase beta-1 [K04688; EC 2.7.11.1]
- SPHK1 (131191118): sphingosine kinase 1 [K04718; EC 2.7.1.91]
- SPHK2 (131197078): sphingosine kinase 2 [K04718; EC 2.7.1.91]
- ITPR1 (131190910): inositol 1,4,5-trisphosphate receptor type 1 [K04958]
- ITPR2 (131201668): inositol 1,4,5-trisphosphate receptor type 2 isoform X1 [K04959]
- ITPR3 (131195056): inositol 1,4,5-trisphosphate receptor type 3 [K04960]
- RYR1 (131204715): ryanodine receptor 1 [K04961]
- RYR2 (131192290): ryanodine receptor 2 [K04962]
- RYR3 (131187662): ryanodine receptor 3 [K04963]
- CDH1 (131184357): cadherin-1 [K05689]
- SLC9A1 (131204529): sodium/hydrogen exchanger 1 [K05742]
- 131186411: sodium/calcium exchanger 1-like isoform X1 [K05849]
- SLC8A3 (131187537): sodium/calcium exchanger 3 [K05849]
- SLC8A1 (131189157): sodium/calcium exchanger 1 isoform X1 [K05849]
- SLC8A2 (131204465): sodium/calcium exchanger 2 isoform X1 [K05849]
- PLCB3 (131186410): 1-phosphatidylinositol 4,5-bisphosphate phosphodiesterase beta-3 [K05858; EC 3.1.4.11]
- PLCB2 (131187650): 1-phosphatidylinositol 4,5-bisphosphate phosphodiesterase beta-2 [K05858; EC 3.1.4.11]
- PLCB1 (131197358): 1-phosphatidylinositol 4,5-bisphosphate phosphodiesterase beta-1 [K05858; EC 3.1.4.11]
- PLCB4 (131197364): 1-phosphatidylinositol 4,5-bisphosphate phosphodiesterase beta-4 isoform X1 [K05858; EC 3.1.4.11]
- 131188317: calcium/calmodulin-dependent protein kinase type IV-like isoform X1 [K05869; EC 2.7.11.17]
- CAMK4 (131191382): calcium/calmodulin-dependent protein kinase type IV isoform X1 [K05869; EC 2.7.11.17]
- JAG1 (131197414): protein jagged-1 [K06052]
- SPP1 (131203393): secreted phosphoprotein 1 [K06250]
- CCN2 (131192545): connective tissue growth factor (insulin-like growth factor-binding protein 8) [K06827]
- 131204249: connective tissue growth factor (insulin-like growth factor-binding protein 8) [K06827]
- LIPE (131204633): hormone-sensitive lipase isoform X1 [K07188; EC 3.1.1.79]
- PRKAA1 (131191632): 5'-AMP-activated protein kinase catalytic subunit alpha-1 isoform X1 [K07198; EC 2.7.11.31]
- PRKAA2 (131195246): 5'-AMP-activated protein kinase catalytic subunit alpha-2 isoform X1 [K07198; EC 2.7.11.31]
- PRKAB1 (131185628): 5'-AMP-activated protein kinase subunit beta-1 [K07199]
- 131196385: 5'-AMP-activated protein kinase subunit beta-2 isoform X1 [K07199]
- PRKAG1 (131191314): 5'-AMP-activated protein kinase subunit gamma-1 [K07200]
- PRKAG2 (131198741): 5'-AMP-activated protein kinase subunit gamma-2 isoform X1 [K07200]
- PPARGC1A (131203379): alpha peroxisome proliferator-activated receptor gamma coactivator 1-alpha [K07202]
- MTOR (131186985): serine/threonine-protein kinase mTOR isoform X1 [K07203; EC 2.7.11.1]
- GNB3 (131190664): guanine nucleotide-binding protein G(I)/G(S)/G(T) subunit beta-3 [K07825]
- GNG2 (131188082): guanine nucleotide-binding protein G(I)/G(S)/G(O) subunit gamma-2 [K07826]
- 131198388: GTPase KRas [K07827]
- KRAS (131202281): GTPase KRas [K07827]
- NRAS (131195174): GTPase NRas [K07828]
- RRAS2 (131186042): Ras-related protein R-Ras2 [K07830]
- RRAS (131196674): Ras-related protein R-Ras2 [K07830]
- MRAS (131204418): Ras-related protein M-Ras [K07831]
- ADCY1 (131198710): adenylate cyclase type 1 [K08041; EC 4.6.1.1]
- ADCY2 (131195502): adenylate cyclase type 2 isoform X1 [K08042; EC 4.6.1.1]
- ADCY3 (131189019): adenylate cyclase type 3 isoform X1 [K08043; EC 4.6.1.1]
- ADCY4 (131197140): adenylate cyclase type 4 isoform X1 [K08044; EC 4.6.1.1]
- ADCY5 (131204235): adenylate cyclase type 5 [K08045; EC 4.6.1.1]
- ADCY6 (131191081): adenylate cyclase type 6 isoform X1 [K08046; EC 4.6.1.1]
- ADCY7 (131184024): adenylate cyclase type 7 isoform X1 [K08047; EC 4.6.1.1]
- ADCY8 (131195285): adenylate cyclase type 8 isoform X1 [K08048; EC 4.6.1.1]
- ADCY9 (131184956): adenylate cyclase type 9 [K08049; EC 4.6.1.1]
- PIK3R4 (131198909): phosphoinositide 3-kinase regulatory subunit 4 [K08333; EC 2.7.11.1]
- BECN1 (131198406): beclin [K08334]
- PLIN1 (131184710): perilipin-1 [K08768]
- 131187281: early growth response protein 1-like isoform X1 [K09203]
- EGR1 (131192986): early growth response protein 1 [K09203]
- MEF2A (131184928): myocyte-specific enhancer factor 2A isoform X1 [K09260]
- MEF2B (131188277): myocyte-specific enhancer factor 2B [K09261]
- MEF2D (131186436): myocyte-specific enhancer factor 2D isoform X1 [K09262]
- MYL2 (131185562): myosin regulatory light chain 2, ventricular/cardiac muscle isoform [K10351]
- MAP1LC3B (131184000): microtubule-associated protein 1 light chain [K10435]
- 131186853: microtubule-associated protein 1 light chain [K10435]
- MAP1LC3C (131189545): microtubule-associated protein 1 light chain [K10435]
- 131192419: microtubule-associated protein 1 light chain [K10435]
- MAP1LC3A (131194659): microtubule-associated protein 1 light chain [K10435]
- ADCY10 (131195005): adenylate cyclase type 10 [K11265; EC 4.6.1.1]
- HDAC5 (131198885): histone deacetylase 5 isoform X1 [K11406; EC 3.5.1.98]
- HDAC4 (131199516): histone deacetylase 4 isoform X1 [K11406; EC 3.5.1.98]
- TFAM (131200505): transcription factor A, mitochondrial [K11830]
- NRF1 (131202076): nuclear respiratory factor 1 [K11831]
- ACTA2 (131200639): actin, aortic smooth muscle [K12313]
- MYL3 (131196751): myosin light chain 3 [K12749]
- 131196634: myosin light chain 4 isoform X1 [K12750]
- NOS1 (131185597): nitric oxide synthase 1 isoform X1 [K13240; EC 1.14.13.39]
- NOS2 (131188759): nitric oxide synthase, inducible [K13241; EC 1.14.13.39]
- NOS3 (131196506): nitric oxide synthase 3 isoform X1 [K13242; EC 1.14.13.39]
- PDE3B (131186020): cGMP-inhibited 3',5'-cyclic phosphodiesterase 3B isoform X1 [K13296; EC 3.1.4.17]
- KLF2 (131188152): Krueppel-like factor 2 [K17845]
- KLF1 (131190045): Krueppel-like factor 1 [K17845]
- PRKCE (131189216): protein kinase C epsilon type [K18050; EC 2.7.11.13]
- NOTCH3 (131191871): Notch 3 [K20995]
- PIK3CG (131201923): phosphatidylinositol 4,5-bisphosphate 3-kinase catalytic subunit gamma isoform isoform X1 [K21289; EC 2.7.1.153]
- PIK3R5 (131189775): phosphoinositide 3-kinase regulatory subunit 5 isoform X1 [K21290]
- PIK3R6 (131189776): phosphoinositide 3-kinase regulatory subunit 6 isoform X1 [K21290]
- SMAD3 (131184526): mothers against decapentaplegic homolog 3 [K23605]
- APELA (131203425): apelin receptor early endogenous ligand [K25355]

Name of this pathway: Apelin signaling pathway - Ahaetulla prasina (Asian vine snake)
KEGG pathway apri04371
Class: Environmental Information Processing > Signal transduction

Apelin is an endogenous peptide capable of binding the apelin receptor (APJ), which was originally described as an orphan G-protein-coupled receptor. Apelin and APJ are widely expressed in various tissues and organ systems. They are implicated in different key physiological processes such as angiogenesis, cardiovascular functions, cell proliferation and energy metabolism regulation. On the other hand, this ligand receptor couple is also involved in several pathologies including diabetes, obesity, cardiovascular disease and cancer.
